L-lysine degradation via saccharopine pathway in Chitinophaga costaii

Class: Amino-acid degradation. Proteins placed by automatic annotation (unreviewed entries).

Sub-pathway: glutaryl-CoA from L-lysine
Step 6 of 6: dihydrolipoyllysine-residue succinyltransferase (EC 2.3.1.61). Genes: GA0116948_103380 (A0A1C4C346)
  N(6)-[(R)-dihydrolipoyl]-L-lysyl-[protein] + succinyl-CoA = N(6)-[(R)-S(8)-succinyldihydrolipoyl]-L-lysyl-[protein] + CoA [RHEA:15213]
